# Vradi10g06090 targets

Organism: Vigna radiata
Source: PlantRegMap
Method: promoter scan with the factor's binding motif, no further support

Genes with the motif in their promoter (211):
Vradi0007s00790, Vradi0007s00980, Vradi0007s01510, Vradi0023s00660, Vradi0048s00430, Vradi0051s00030, Vradi0051s00190, Vradi0083s00420, Vradi0083s00520, Vradi0083s00620, Vradi0083s00670, Vradi0083s01200, Vradi0086s00650, Vradi0086s00670, Vradi0091s00230, Vradi0134s00570, Vradi0137s00300, Vradi0146s00120, Vradi0147s00010, Vradi0158s00300, Vradi0161s00400, Vradi0171s00240, Vradi0179s00160, Vradi0187s00110, Vradi0198s00060,
Vradi01g00760, Vradi01g00770, Vradi01g03240, Vradi01g04750, Vradi01g05820, Vradi01g07550, Vradi01g09290, Vradi01g09370, Vradi01g10240, Vradi01g10330, Vradi01g11450, Vradi01g12150, Vradi01g12510, Vradi01g12710, Vradi01g14000, Vradi01g14510, Vradi0207s00140, Vradi0209s00070, Vradi0212s00070, Vradi0227s00050, Vradi0239s00050, Vradi02g01050, Vradi02g02940, Vradi02g03470, Vradi02g05250,
Vradi02g07520, Vradi02g08090, Vradi02g09280, Vradi02g10970, Vradi02g11490, Vradi02g12450, Vradi02g12690, Vradi02g13140, Vradi02g13330, Vradi02g13760, Vradi0359s00040, Vradi0364s00100, Vradi0399s00080, Vradi03g02260, Vradi03g02750, Vradi03g03280, Vradi03g03840, Vradi03g04150, Vradi03g04420, Vradi03g06900, Vradi03g06950, Vradi03g07020, Vradi03g09570, Vradi03g09670, Vradi03g09710,
Vradi0434s00050, Vradi04g00820, Vradi04g01200, Vradi04g02720, Vradi04g04190, Vradi04g05050, Vradi04g05800, Vradi04g07120, Vradi04g07300, Vradi04g09310, Vradi04g09340, Vradi04g09540, Vradi04g09550, Vradi04g10010, Vradi04g10570, Vradi04g10580, Vradi05g01250, Vradi05g02110, Vradi05g02530, Vradi05g04730, Vradi05g06100, Vradi05g06890, Vradi05g07820, Vradi05g08590, Vradi05g09580,
Vradi05g10140, Vradi05g14400, Vradi05g14930, Vradi05g17530, Vradi05g20710, Vradi05g21750, Vradi05g21760, Vradi05g23160, Vradi05g23260, Vradi06g01410, Vradi06g02100, Vradi06g03630, Vradi06g05390, Vradi06g08160, Vradi06g10240, Vradi06g13330, Vradi06g13950, Vradi06g15400, Vradi06g16290, Vradi07g02700, Vradi07g02710, Vradi07g02840, Vradi07g05420, Vradi07g05430, Vradi07g06240,
Vradi07g07890, Vradi07g09320, Vradi07g10180, Vradi07g11060, Vradi07g11430, Vradi07g13330, Vradi07g13780, Vradi07g16620, Vradi07g17970, Vradi07g20360, Vradi07g20790, Vradi07g21120, Vradi07g23400, Vradi07g23680, Vradi07g23790, Vradi07g24230, Vradi07g25120, Vradi07g25290, Vradi07g26190, Vradi07g26330, Vradi07g27080, Vradi07g27640, Vradi07g29280, Vradi07g30830, Vradi08g01240,
Vradi08g03210, Vradi08g03670, Vradi08g07310, Vradi08g08610, Vradi08g09840, Vradi08g09860, Vradi08g12220, Vradi08g12280, Vradi08g12300, Vradi08g14070, Vradi08g14790, Vradi08g15340, Vradi08g21290, Vradi08g21380, Vradi08g22440, Vradi08g23000, Vradi08g23220, Vradi09g01060, Vradi09g03920, Vradi09g04290, Vradi09g04330, Vradi09g05670, Vradi09g06040, Vradi09g06880, Vradi09g06980,
Vradi09g07620, Vradi09g08000, Vradi10g00180, Vradi10g00430, Vradi10g01660, Vradi10g01790, Vradi10g01890, Vradi10g02740, Vradi10g02840, Vradi10g03710, Vradi10g06850, Vradi10g07870, Vradi10g07940, Vradi10g08530, Vradi10g09980, Vradi10g10700, Vradi10g11650, Vradi10g12310, Vradi10g12690, Vradi11g02720, Vradi11g05300, Vradi11g05350, Vradi11g06230, Vradi11g06810, Vradi11g07250,
Vradi11g08540, Vradi11g08770, Vradi11g08830, Vradi11g10420, Vradi11g10550, Vradi11g10770, Vradi11g11500, Vradi11g11720, Vradi11g13370, Vradi1848s00010, Vradi2241s00010
